# Valine, leucine and isoleucine degradation - Sturnira hondurensis
KEGG pathway shon00280
Organism: Sturnira hondurensis (Eukaryotes > Animals > Mammals > Chiroptera)
Projected from a reference pathway through KEGG orthologs, so not all of it need apply to this organism.
Class: Metabolism > Amino acid metabolism

Leucine degradation, leucine => acetoacetate + acetyl-CoA (module M00036, complete in this genome):
(1) L-Leucine <=> 4-Methyl-2-oxopentanoate. L-Leucine + 2-Oxoglutarate <=> 4-Methyl-2-oxopentanoate + L-Glutamate (R01090, EC 2.6.1.42). Catalysed by branched-chain amino acid aminotransferase: BCAT1 (118978452).
(2) 4-Methyl-2-oxopentanoate + Enzyme N6-(lipoyl)lysine => [Dihydrolipoyllysine-residue (2-methylpropanoyl)transferase] S-(3-methylbutanoyl)dihydrolipoyllysine. 4-Methyl-2-oxopentanoate + Thiamin diphosphate <=> 3-Methyl-1-hydroxybutyl-ThPP + CO2 (R07601, EC 1.2.4.4). Catalysed by 2-oxoisovalerate dehydrogenase E1 component subunit alpha: BCKDHA (118982080); 2-oxoisovalerate dehydrogenase E1 component subunit beta: BCKDHB (118982401). Then: 3-Methyl-1-hydroxybutyl-ThPP + Enzyme N6-(lipoyl)lysine <=> [Dihydrolipoyllysine-residue (2-methylpropanoyl)transferase] S-(3-methylbutanoyl)dihydrolipoyllysine + Thiamin diphosphate (R07602, EC 1.2.4.4). Catalysed by 2-oxoisovalerate dehydrogenase E1 component subunit alpha: BCKDHA; 2-oxoisovalerate dehydrogenase E1 component subunit beta: BCKDHB.
(3) [Dihydrolipoyllysine-residue (2-methylpropanoyl)transferase] S-(3-methylbutanoyl)dihydrolipoyllysine => 3-Methylbutanoyl-CoA + Enzyme N6-(dihydrolipoyl)lysine. 3-Methylbutanoyl-CoA + Enzyme N6-(dihydrolipoyl)lysine <=> CoA + [Dihydrolipoyllysine-residue (2-methylpropanoyl)transferase] S-(3-methylbutanoyl)dihydrolipoyllysine (R04097, EC 2.3.1.168). Catalysed by 2-oxoisovalerate dehydrogenase E2 component (dihydrolipoyl transacylase): DBT (118990634).
(4) Enzyme N6-(dihydrolipoyl)lysine => Enzyme N6-(lipoyl)lysine. Enzyme N6-(dihydrolipoyl)lysine + NAD+ <=> Enzyme N6-(lipoyl)lysine + NADH + H+ (R07618, EC 1.8.1.4). Catalysed by dihydrolipoyl dehydrogenase: DLD (119003976).
(5) From the product of step 3: 3-Methylbutanoyl-CoA => 3-Methylcrotonyl-CoA. 3-Methylbutanoyl-CoA + FAD <=> 3-Methylcrotonyl-CoA + FADH2 (R04095, EC 1.3.8.4, 1.3.8.7). Catalysed by acyl-CoA dehydrogenase: ACADM (118984366); isovaleryl-CoA dehydrogenase: IVD (118993588).
(6) 3-Methylcrotonyl-CoA => 3-Methylglutaconyl-CoA. ATP + 3-Methylcrotonyl-CoA + HCO3- <=> ADP + Orthophosphate + 3-Methylglutaconyl-CoA (R04138, EC 6.4.1.4). Catalysed by 3-methylcrotonyl-CoA carboxylase alpha subunit: MCCC1 (119004252); 3-methylcrotonyl-CoA carboxylase beta subunit: MCCC2 (118977234).
(7) 3-Methylglutaconyl-CoA <=> (S)-3-Hydroxy-3-methylglutaryl-CoA. (S)-3-Hydroxy-3-methylglutaryl-CoA <=> 3-Methylglutaconyl-CoA + H2O (R02085, EC 4.2.1.18). Catalysed by methylglutaconyl-CoA hydratase: AUH (118983588).
(8) (S)-3-Hydroxy-3-methylglutaryl-CoA => Acetoacetate. (S)-3-Hydroxy-3-methylglutaryl-CoA <=> Acetyl-CoA + Acetoacetate (R01360, EC 4.1.3.4). Catalysed by hydroxymethylglutaryl-CoA lyase: HMGCL (118977815), HMGCLL1 (118993835).

Propanoyl-CoA metabolism, propanoyl-CoA => succinyl-CoA (module M00741, complete in this genome):
(1) Propanoyl-CoA => (S)-Methylmalonyl-CoA. ATP + Propanoyl-CoA + HCO3- <=> ADP + Orthophosphate + (S)-Methylmalonyl-CoA (R01859, EC 6.4.1.3). Catalysed by propionyl-CoA carboxylase alpha subunit: PCCA (119000696); propionyl-CoA carboxylase beta subunit: PCCB (118997543).
(2) (S)-Methylmalonyl-CoA <=> (R)-Methylmalonyl-CoA. (R)-Methylmalonyl-CoA <=> (S)-Methylmalonyl-CoA (R02765, EC 5.1.99.1). Catalysed by methylmalonyl-CoA/ethylmalonyl-CoA epimerase: MCEE (118992042).
(3) (R)-Methylmalonyl-CoA <=> Succinyl-CoA (R00833, EC 5.4.99.2). Catalysed by methylmalonyl-CoA mutase: MMUT (118992568).

Further reactions:
* 3-Methyl-2-oxobutanoic acid + Thiamin diphosphate => 2-Methyl-1-hydroxypropyl-ThPP. 3-Methyl-2-oxobutanoic acid + Thiamin diphosphate <=> 2-Methyl-1-hydroxypropyl-ThPP + CO2 (R07599, EC 1.2.4.4). Catalysed by 2-oxoisovalerate dehydrogenase E1 component subunit alpha: BCKDHA; 2-oxoisovalerate dehydrogenase E1 component subunit beta: BCKDHB.
* 2-Methyl-1-hydroxypropyl-ThPP + Enzyme N6-(lipoyl)lysine <=> [Dihydrolipoyllysine-residue (2-methylpropanoyl)transferase] S-(2-methylpropanoyl)dihydrolipoyllysine + Thiamin diphosphate (R07600, EC 1.2.4.4). Catalysed by 2-oxoisovalerate dehydrogenase E1 component subunit alpha: BCKDHA; 2-oxoisovalerate dehydrogenase E1 component subunit beta: BCKDHB.
* (S)-3-Methyl-2-oxopentanoic acid + Thiamin diphosphate => 2-Methyl-1-hydroxybutyl-ThPP. (S)-3-Methyl-2-oxopentanoic acid + Thiamin diphosphate <=> 2-Methyl-1-hydroxybutyl-ThPP + CO2 (R07603, EC 1.2.4.4). Catalysed by 2-oxoisovalerate dehydrogenase E1 component subunit alpha: BCKDHA; 2-oxoisovalerate dehydrogenase E1 component subunit beta: BCKDHB.
* Enzyme N6-(lipoyl)lysine + 2-Methyl-1-hydroxybutyl-ThPP => [Dihydrolipoyllysine-residue (2-methylpropanoyl)transferase] S-(2-methylbutanoyl)dihydrolipoyllysine + Thiamin diphosphate. 2-Methyl-1-hydroxybutyl-ThPP + Enzyme N6-(lipoyl)lysine <=> [Dihydrolipoyllysine-residue (2-methylpropanoyl)transferase] S-(2-methylbutanoyl)dihydrolipoyllysine + Thiamin diphosphate (R07604, EC 1.2.4.4). Catalysed by 2-oxoisovalerate dehydrogenase E1 component subunit alpha: BCKDHA; 2-oxoisovalerate dehydrogenase E1 component subunit beta: BCKDHB.
* [Dihydrolipoyllysine-residue (2-methylpropanoyl)transferase] S-(2-methylbutanoyl)dihydrolipoyllysine => (S)-2-Methylbutanoyl-CoA + Enzyme N6-(dihydrolipoyl)lysine. (S)-2-Methylbutanoyl-CoA + Enzyme N6-(dihydrolipoyl)lysine <=> CoA + [Dihydrolipoyllysine-residue (2-methylpropanoyl)transferase] S-(2-methylbutanoyl)dihydrolipoyllysine (R03174, EC 2.3.1.168). Catalysed by 2-oxoisovalerate dehydrogenase E2 component (dihydrolipoyl transacylase): DBT.
* (S)-2-Methylbutanoyl-CoA => 2-Methylbut-2-enoyl-CoA. (S)-2-Methylbutanoyl-CoA + Acceptor <=> 2-Methylbut-2-enoyl-CoA + Reduced acceptor (R03172, EC 1.3.8.1, 1.3.8.5, 1.3.8.7). Catalysed by butyryl-CoA dehydrogenase: ACADS (118991187); acyl-CoA dehydrogenase: ACADM; short-chain 2-methylacyl-CoA dehydrogenase: ACADSB (118990529).
* 2-Methylbut-2-enoyl-CoA => (2S,3S)-3-Hydroxy-2-methylbutanoyl-CoA. (2S,3S)-3-Hydroxy-2-methylbutanoyl-CoA <=> 2-Methylbut-2-enoyl-CoA + H2O (R04204, EC 4.2.1.17). Catalysed by enoyl-CoA hydratase: ECHS1 (118990590); enoyl-CoA hydratase / 3-hydroxyacyl-CoA dehydrogenase / 3,2-trans-enoyl-CoA isomerase: EHHADH (119004236); enoyl-CoA hydratase / long-chain 3-hydroxyacyl-CoA dehydrogenase: HADHA (119001366).
* (2S,3S)-3-Hydroxy-2-methylbutanoyl-CoA <=> 2-Methylacetoacetyl-CoA. (2S,3S)-3-Hydroxy-2-methylbutanoyl-CoA + NAD+ <=> 2-Methylacetoacetyl-CoA + NADH + H+ (R04203, EC 1.1.1.178, 1.1.1.35). Catalysed by 3-hydroxyacyl-CoA dehydrogenase: HADH (118977123); enoyl-CoA hydratase / 3-hydroxyacyl-CoA dehydrogenase / 3,2-trans-enoyl-CoA isomerase: EHHADH; 3-hydroxyacyl-CoA dehydrogenase / 3-hydroxy-2-methylbutyryl-CoA dehydrogenase: HSD17B10 (118978337).
* 2-Methylacetoacetyl-CoA => Propanoyl-CoA + Acetyl-CoA. Propanoyl-CoA + Acetyl-CoA <=> CoA + 2-Methylacetoacetyl-CoA (R00927, EC 2.3.1.16). Catalysed by acetyl-CoA acyltransferase 2: ACAA2 (118978584); acetyl-CoA acyltransferase: HADHB (119001367).
* Acetyl-CoA <=> Acetoacetyl-CoA. 2 Acetyl-CoA <=> CoA + Acetoacetyl-CoA (R00238, EC 2.3.1.16, 2.3.1.9). Catalysed by acetyl-CoA C-acetyltransferase: ACAT1 (118988244), ACAT2 (118995312); acetyl-CoA acyltransferase 2: ACAA2; acetyl-CoA acyltransferase: HADHB.
* Acetyl-CoA + Acetoacetyl-CoA => (S)-3-Hydroxy-3-methylglutaryl-CoA. (S)-3-Hydroxy-3-methylglutaryl-CoA + CoA <=> Acetyl-CoA + H2O + Acetoacetyl-CoA (R01978, EC 2.3.3.10). Catalysed by hydroxymethylglutaryl-CoA synthase: HMGCS1 (118981662), HMGCS2 (118981999).
* [Dihydrolipoyllysine-residue (2-methylpropanoyl)transferase] S-(2-methylpropanoyl)dihydrolipoyllysine => 2-Methylpropanoyl-CoA + Enzyme N6-(dihydrolipoyl)lysine. 2-Methylpropanoyl-CoA + Enzyme N6-(dihydrolipoyl)lysine <=> CoA + [Dihydrolipoyllysine-residue (2-methylpropanoyl)transferase] S-(2-methylpropanoyl)dihydrolipoyllysine (R02662, EC 2.3.1.168). Catalysed by 2-oxoisovalerate dehydrogenase E2 component (dihydrolipoyl transacylase): DBT.
* 2-Methylpropanoyl-CoA => 2-Methylprop-2-enoyl-CoA. 2-Methylpropanoyl-CoA + Acceptor <=> 2-Methylprop-2-enoyl-CoA + Reduced acceptor (R02661, EC 1.3.8.1, 1.3.8.5, 1.3.8.7, 1.3.99.-). Catalysed by butyryl-CoA dehydrogenase: ACADS; acyl-CoA dehydrogenase: ACADM; short-chain 2-methylacyl-CoA dehydrogenase: ACADSB; isobutyryl-CoA dehydrogenase: ACAD8 (118981500).
* 2-Methylprop-2-enoyl-CoA => (S)-3-Hydroxyisobutyryl-CoA. 2-Methylprop-2-enoyl-CoA + H2O <=> (S)-3-Hydroxyisobutyryl-CoA (R04224, EC 4.2.1.17). Catalysed by enoyl-CoA hydratase: ECHS1; enoyl-CoA hydratase / 3-hydroxyacyl-CoA dehydrogenase / 3,2-trans-enoyl-CoA isomerase: EHHADH; enoyl-CoA hydratase / long-chain 3-hydroxyacyl-CoA dehydrogenase: HADHA.
* (S)-3-Hydroxyisobutyryl-CoA => (S)-3-Hydroxyisobutyrate. (S)-3-Hydroxyisobutyryl-CoA + H2O <=> CoA + (S)-3-Hydroxyisobutyrate (R05064, EC 3.1.2.4). Catalysed by 3-hydroxyisobutyryl-CoA hydrolase: HIBCH (118985306).
* (S)-3-Hydroxyisobutyrate <=> (S)-Methylmalonate semialdehyde. (S)-3-Hydroxyisobutyrate + NAD+ <=> (S)-Methylmalonate semialdehyde + NADH + H+ (R05066, EC 1.1.1.31). Catalysed by 3-hydroxyisobutyrate dehydrogenase: HIBADH (118983583).
* (S)-Methylmalonate semialdehyde => Methylmalonate. (S)-Methylmalonate semialdehyde + NAD+ + H2O <=> Methylmalonate + NADH + H+ (R03869, EC 1.2.1.3). Catalysed by aldehyde dehydrogenase (NAD+): ALDH1B1 (118979740), 118981744, ALDH2 (118991102), ALDH3A2 (119002789); aldehyde dehydrogenase family 9 member A1: ALDH9A1 (118979265); aldehyde dehydrogenase family 7 member A1: ALDH7A1 (118974985).
* Methylmalonate => (R)-Methylmalonyl-CoA. Methylmalonate + CoA + ATP <=> (R)-Methylmalonyl-CoA + AMP + Diphosphate (R03383, EC 6.2.1.-). Catalysed by malonyl-CoA/methylmalonyl-CoA synthetase: ACSF3 (118982960).
* (S)-Methylmalonate semialdehyde => Methylmalonate. Methylmalonate + Hydrogen peroxide <=> (S)-Methylmalonate semialdehyde + Oxygen + H2O (R03871, EC 1.2.3.1). Catalysed by aldehyde oxidase: 118985255, AOX1 (118985256).
* 3-Methylcrotonyl-CoA <=> 3-Hydroxyisovaleryl-CoA. 3-Hydroxyisovaleryl-CoA <=> 3-Methylcrotonyl-CoA + H2O (R04137, EC 4.2.1.17). Catalysed by enoyl-CoA hydratase: ECHS1; enoyl-CoA hydratase / 3-hydroxyacyl-CoA dehydrogenase / 3,2-trans-enoyl-CoA isomerase: EHHADH; enoyl-CoA hydratase / long-chain 3-hydroxyacyl-CoA dehydrogenase: HADHA.
* Acetoacetate <=> Acetoacetyl-CoA. Succinyl-CoA + Acetoacetate <=> Succinate + Acetoacetyl-CoA (R00410, EC 2.8.3.5). Catalysed by 3-oxoacid CoA-transferase: OXCT2 (118977684), 118993289, OXCT1 (118998810).
* Acetoacetate => Acetoacetyl-CoA. ATP + Acetoacetate + CoA <=> AMP + Diphosphate + Acetoacetyl-CoA (R01357, EC 6.2.1.16). Catalysed by acetoacetyl-CoA synthetase: AACS (118991003).
* L-Valine <=> 3-Methyl-2-oxobutanoic acid. L-Valine + 2-Oxoglutarate <=> 3-Methyl-2-oxobutanoic acid + L-Glutamate (R01214, EC 2.6.1.42). Catalysed by branched-chain amino acid aminotransferase: BCAT1.
* (R)-3-Amino-2-methylpropanoate <=> 2-Methyl-3-oxopropanoate. (R)-3-Amino-2-methylpropanoate + Pyruvate <=> 2-Methyl-3-oxopropanoate + L-Alanine (R02050, EC 2.6.1.40). Catalysed by alanine-glyoxylate transaminase / (R)-3-amino-2-methylpropionate-pyruvate transaminase: AGXT2 (118998768).
* 2-Methyl-3-oxopropanoate => Propanoyl-CoA. 2-Methyl-3-oxopropanoate + CoA + NAD+ <=> Propanoyl-CoA + CO2 + NADH + H+ (R00922, EC 1.2.1.27). Catalysed by malonate-semialdehyde dehydrogenase (acetylating) / methylmalonate-semialdehyde dehydrogenase: ALDH6A1 (118976762).
* L-Isoleucine => (S)-3-Methyl-2-oxopentanoic acid. L-Isoleucine + H2O + Oxygen <=> (S)-3-Methyl-2-oxopentanoic acid + Ammonia + Hydrogen peroxide (R02197, EC 1.4.3.2). Catalysed by L-amino-acid oxidase: IL4I1 (118977598).
* L-Isoleucine <=> (S)-3-Methyl-2-oxopentanoic acid. L-Isoleucine + 2-Oxoglutarate <=> (S)-3-Methyl-2-oxopentanoic acid + L-Glutamate (R02199, EC 2.6.1.42). Catalysed by branched-chain amino acid aminotransferase: BCAT1.
* L-3-Aminoisobutanoate <=> (S)-Methylmalonate semialdehyde. L-3-Aminoisobutanoate + 2-Oxoglutarate <=> (S)-Methylmalonate semialdehyde + L-Glutamate (R04188, EC 2.6.1.22). Catalysed by 4-aminobutyrate aminotransferase / (S)-3-amino-2-methylpropionate transaminase: ABAT (118975827).

Modules complete in this genome:
* Leucine degradation, leucine => acetoacetate + acetyl-CoA (M00036)
* Propanoyl-CoA metabolism, propanoyl-CoA => succinyl-CoA (M00741)
